Lipoprotein biosynthesis (diacylglyceryl transfer) in Sinorhizobium alkalisoli

Class: Protein modification. Proteins placed by automatic annotation (unreviewed entries).

Member: phosphatidylglycerol--prolipoprotein diacylglyceryl transferase (EC 2.5.1.145). Genes: lgt (A8M32_26460, A0A1E3V3S8)
  L-cysteinyl-[prolipoprotein] + a 1,2-diacyl-sn-glycero-3-phospho-(1'-sn-glycerol) = an S-1,2-diacyl-sn-glyceryl-L-cysteinyl-[prolipoprotein] + sn-glycerol 1-phosphate + H(+) [RHEA:56712]
